Stilbenoid, diarylheptanoid and gingerol biosynthesis in Oceanimonas sp. (strain GK1)
Subsystem of Path2Models BMID000000141994, a genome-scale metabolic model of Oceanimonas sp. (strain GK1). It holds 1 reaction and 1 gene.
The model assigns no subsystems; reactions are grouped by the KEGG pathway of their KEGG reaction, so a group may be only a fragment of its pathway. Arrows are two-way because the pipeline did not curate directions.

reaction | equation | compartment | EC | gene rule | PMID
R04257 | piceatannol <=> trans-resveratrol | intracellular | 1.14.-.- | GU3_03105 | -